Organism: Chromohalobacter beijerinckii. Proteins placed by automatic annotation (unreviewed entries).

Other members. Genes: lspA (BTW10_17910, A0A1Q8T857), lspA (BTW10_05710, A0A1Q8TET5)

Pathway: lipoprotein biosynthesis (signal peptide cleavage) (protein modification) in Chromohalobacter beijerinckii.
